Pathway: RNA polymerase - Brevibacterium linens BS258
KEGG pathway bly03020
Organism: Brevibacterium linens BS258 (Prokaryotes > Bacteria > Actinomycetota > Brevibacterium)
Projected from a reference pathway through KEGG orthologs, so not all of it need apply to this organism.
Class: Genetic Information Processing > Transcription

[Genes]
* A2T55_05845: DNA-directed RNA polymerase subunit beta [K03043; EC 2.7.7.6]
* A2T55_05850: DNA-directed RNA polymerase subunit beta' [K03046; EC 2.7.7.6]
* A2T55_06070: DNA-directed RNA polymerase subunit alpha [K03040; EC 2.7.7.6]
* A2T55_09890: DNA-directed RNA polymerase subunit omega [K03060; EC 2.7.7.6]
